Cell cycle organisation > organellar DNA replication > DNA recombination > Holliday junction resolvase (MOC1)
Petunia axillaris, MapMan bin assignment (PLAZA 5.0)

Identifier: 13.5.7.3
Parent bin: Cell cycle organisation > organellar DNA replication > DNA recombination

Genes assigned to this bin (1):
- Peaxi162Scf00032g02025
